# Agap3
Organism: Mus musculus (translated from human by orthology)
Evidence: text mining, prediction, high-throughput screens or automatic expansion of pathway diagrams; not curated as such by hand
Identifier: F8VQE9

Text-mined or predicted regulation:
1. Transcription factors without a cited paper, each regulates transcription of Agap3: Atf7, Cebpd, E2f6, Elf1, Erg, Etv1, Foxp2, Gabpa, Gm28047, Grhl2, Hbp1, Hmgn3, Kdm5b, Klf13, Klf4, Klf5, Klf9, Maz, Mxi1, Mynn, Neurod1, Nfe2l2, Nr2f1, Nr2f2, Nrf1, Smad1, Snai2, Sox9, Srebf2, Tfdp1, Thap1, Zfx, Zhx1, Zkscan1, Znf639 [ReMap, DoRothEA confidence D]; Cebpa, E2f4, Fos, Foxa1, Foxp1, Gata3, Hnf4a, Tfap2c [PAZAR, DoRothEA confidence D]; Ctcf, Egr1, Ets1, Prdm14, Znf263 [PAZAR, ReMap, DoRothEA confidence B]; Hsf1, Max, Mnt [ARACNe-GTEx, ReMap, DoRothEA confidence C]; Mbd2, Mycn, Tp63 [HOCOMOCO, ReMap, DoRothEA confidence C]; Zbtb7a [ENCODE-proximal, ReMap, DoRothEA confidence D]